Protein homeostasis > protein quality control > Hsp90 chaperone system > Hsp90-co-chaperone (SGT1)
Marchantia polymorpha, MapMan bin assignment (PLAZA 5.0)

Identifier: 19.1.6.3
Parent bin: Protein homeostasis > protein quality control > Hsp90 chaperone system

Genes assigned to this bin (1):
- Mapoly0141s0033
